One subsystem of EMBL GEMs Terribacillus aidingensis MP602, a genome-scale metabolic model of Terribacillus aidingensis MP602: 97 reactions and 55 genes.
The model file names no subsystems; reactions are grouped by the subsystem or pathway that their identifiers have in BiGG, VMH, KEGG or MetaCyc, so a group may be only a fragment of its pathway.

reaction | equation | compartment | EC | gene rule | PMID
2',3'-cyclic-nucleotide phosphodiesterase (UMP) (periplasm) | 2',3'-Cyclic UMP + H2O => 3'-UMP + H+ | periplasm | 3.1.4.16 | WP_038563857.1 | -
3'-nucleotidase (UMP) (periplasm) | 3'-UMP + H2O => Phosphate + Uridine | periplasm | 3.1.3.6 | WP_038563857.1 | -
2',3'-cyclic-nucleotide phosphodiesterase (CMP) (periplasm) | 2',3'-Cyclic CMP + H2O => 3'-cmp + H+ | periplasm | 3.1.4.16 | WP_038563857.1 | -
3'-nucleotidase (CMP) (periplasm) | 3'-cmp + H2O => Cytidine + Phosphate | periplasm | 3.1.3.6 | WP_038563857.1 | -
2',3'-cyclic-nucleotide phosphodiesterase (AMP) (periplasm) | 2',3'-Cyclic AMP + H2O => 3'-AMP + H+ | periplasm | 3.1.4.16 | WP_038563857.1 | -
3'-nucleotidase (AMP) (periplasm) | 3'-AMP + H2O => Adenosine + Phosphate | periplasm | 3.1.3.6 | WP_038563857.1 | -
2',3'-cyclic-nucleotide phosphodiesterase (GMP) (periplasm) | 2',3'-Cyclic GMP + H2O => 3'-GMP + H+ | periplasm | 3.1.4.16 | WP_038563857.1 | -
3'-nucleotidase (GMP) (periplasm) | 3'-GMP + H2O => Guanosine + Phosphate | periplasm | 3.1.3.6 | WP_038563857.1 | -
Adenylate kinase | AMP + ATP <=> 2 ADP | cytosol | 2.7.4.3 | WP_038565236.1 | -
Adenylate cyclase | ATP => CAMP + Diphosphate | cytosol | 4.6.1.1 | - | -
3',5'-cyclic-nucleotide phosphodiesterase | CAMP + H2O => AMP + H+ | cytosol | 3.1.4.53 | WP_038557881.1 | -
ATP amine hydrolysis (spontaneous) | ATP + H+ + H2O => ITP + Ammonium | cytosol | 3.5.4.18 | none (spontaneous) | -
Nucleoside-triphosphatase (ITP) | H2O + ITP => H+ + IDP + Phosphate | cytosol | 3.6.1.5 | WP_038560071.1 or WP_038562324.1 | -
Nucleoside triphosphate pyrophosphorylase (itp) | H2O + ITP => H+ + IMP + Diphosphate | cytosol | 3.6.1.8 | WP_038561931.1 or WP_084160720.1 | -
Cytosine deaminase | Cytosine + H+ + H2O => Ammonium + Uracil | cytosol | 3.5.4.1 | WP_038563216.1 | -
Deoxyuridine phosphorylase | Deoxyuridine + Phosphate <=> 2-Deoxy-D-ribose 1-phosphate + Uracil | cytosol | 2.4.2.4 | WP_038561051.1 | -
Purine-nucleoside phosphorylase (Deoxyadenosine) | Deoxyadenosine + Phosphate <=> 2-Deoxy-D-ribose 1-phosphate + Adenine | cytosol | 2.4.2.1 | WP_038561054.1 or WP_038564986.1 | -
Purine-nucleoside phosphorylase (Deoxyguanosine) | Deoxyguanosine + Phosphate <=> 2-Deoxy-D-ribose 1-phosphate + Guanine | cytosol | 2.4.2.4 | WP_038561054.1 or WP_038564986.1 | -
Purine-nucleoside phosphorylase (Deoxyinosine) | Deoxyinosine + Phosphate <=> 2-Deoxy-D-ribose 1-phosphate + Hypoxanthine | cytosol | 2.4.2.4 | WP_038561054.1 or WP_038564986.1 | -
Thymidine phosphorylase | Phosphate + Thymidine <=> 2-Deoxy-D-ribose 1-phosphate + Thymine | cytosol | 2.4.2.4 | WP_038561051.1 | -
Hypoxanthine phosphoribosyltransferase (Hypoxanthine) | Hypoxanthine + 5-Phospho-alpha-D-ribose 1-diphosphate => IMP + Diphosphate | cytosol | 2.4.2.8 | WP_038562381.1 | -
Purine-nucleoside phosphorylase (Inosine) | Inosine + Phosphate <=> Hypoxanthine + Alpha-D-Ribose 1-phosphate | cytosol | 2.4.2.15 | WP_038561054.1 or WP_038564986.1 | -
Purine-nucleoside phosphorylase (Adenosine) | Adenosine + Phosphate <=> Adenine + Alpha-D-Ribose 1-phosphate | cytosol | 2.4.2.1 | WP_038561054.1 or WP_038564986.1 | -
Adenine deaminase | Adenine + H+ + H2O => Hypoxanthine + Ammonium | cytosol | 3.5.4.2 | WP_038557798.1 or WP_038563823.1 | -
Adenine phosphoribosyltransferase | Adenine + 5-Phospho-alpha-D-ribose 1-diphosphate => AMP + Diphosphate | cytosol | 2.4.2.8 | WP_038561596.1 | -
Purine-nucleoside phosphorylase (Guanosine) | Guanosine + Phosphate <=> Guanine + Alpha-D-Ribose 1-phosphate | cytosol | 2.4.2.15 | WP_038561054.1 or WP_038564986.1 | -
Guanine deaminase | Guanine + H+ + H2O => Ammonium + Xanthine | cytosol | 3.5.4.3 | WP_038557879.1 | -
Purine-nucleoside phosphorylase (Xanthosine) | Phosphate + Xanthosine <=> Alpha-D-Ribose 1-phosphate + Xanthine | cytosol | 2.4.2.1 | WP_038561054.1 or WP_038564986.1 | -
Pyrimidine-nucleoside phosphorylase (uracil) | Phosphate + Uridine <=> Alpha-D-Ribose 1-phosphate + Uracil | cytosol | 2.4.2.3 | WP_038561051.1 | -
Uracil phosphoribosyltransferase | 5-Phospho-alpha-D-ribose 1-diphosphate + Uracil => Diphosphate + UMP | cytosol | 2.4.2.9 | WP_038560005.1 or WP_038564063.1 | -
5'-nucleotidase (UMP) | H2O + UMP => Phosphate + Uridine | cytosol | 3.1.3.5 | WP_038558366.1 or WP_038558873.1 | -
Uridine kinase  ATPUridine | ATP + Uridine => ADP + H+ + UMP | cytosol | 2.7.1.48 | WP_038557546.1 or WP_038561536.1 | -
UMP kinase | ATP + UMP <=> ADP + UDP | cytosol | 2.7.4.4 | WP_038560262.1 or WP_038560937.1 | -
Uridine kinase (GTP:Uridine) | GTP + Uridine => GDP + H+ + UMP | cytosol | 2.7.1.48 | WP_038557546.1 or WP_038561536.1 | -
Xanthine phosphoribosyltransferase | 5-Phospho-alpha-D-ribose 1-diphosphate + Xanthine => Diphosphate + Xanthosine 5'-phosphate | cytosol | 2.4.2.8 | WP_038558073.1 | -
5'-nucleotidase (XMP) | H2O + Xanthosine 5'-phosphate => Phosphate + Xanthosine | cytosol | 3.1.3.5 | WP_038558873.1 | -
Xanthosine hydrolase | H2O + Xanthosine => D-Ribose + Xanthine | cytosol | 3.2.2.1 | WP_038557790.1 | -
Guanine phosphoribosyltransferase | Guanine + 5-Phospho-alpha-D-ribose 1-diphosphate => GMP + Diphosphate | cytosol | 2.4.2.8 | WP_038561596.1 or WP_038562381.1 | -
Guanylate kinase (GMP:ATP) | ATP + GMP <=> ADP + GDP | cytosol | 2.7.4.8 | WP_038560052.1 | -
5'-nucleotidase (GMP) | GMP + H2O => Guanosine + Phosphate | cytosol | 3.1.3.5 | WP_038558873.1 | -
Cytidylate kinase (CMP) | ATP + CMP <=> ADP + CDP | cytosol | 2.7.4.25 | WP_038560937.1 | -
Nucleoside-diphosphate kinase (ATP:CDP) | ATP + CDP <=> ADP + CTP | cytosol | 2.7.4.6 | WP_038560909.1 | -
Nucleoside-triphosphatase (CTP) | CTP + H2O => CDP + H+ + Phosphate | cytosol | 3.6.1.5 | WP_038560071.1 | -
Ribonucleoside-diphosphate reductase (CDP) | CDP + Reduced thioredoxin => DCDP + H2O + Oxidized thioredoxin | cytosol | 1.17.4.1 | WP_038562082.1 or (WP_038558079.1 and WP_038562910.1) | -
Cytidylate kinase (dCMP) | ATP + DCMP <=> ADP + DCDP | cytosol | 2.7.4.25 | WP_038560937.1 | -
Nucleoside-diphosphate kinase (ATP:dCDP) | ATP + DCDP <=> ADP + DCTP | cytosol | 2.7.4.6 | WP_038560909.1 | -
Nucleoside triphosphate pyrophosphorylase (dctp) | DCTP + H2O => DCMP + H+ + Diphosphate | cytosol | 3.6.1.65 | WP_038557653.1 or WP_084160720.1 | -
5'-nucleotidase (dCMP) | DCMP + H2O => Deoxycytidine + Phosphate | cytosol | 3.1.3.89 | WP_038558873.1 | -
Deoxycytidine deaminase | Deoxycytidine + H+ + H2O => Deoxyuridine + Ammonium | cytosol | 3.5.4.5 | WP_038560842.1 | -
Deoxyuridine kinase (ATP:Deoxyuridine) | ATP + Deoxyuridine => ADP + DUMP + H+ | cytosol | 2.7.1.21 | WP_038564038.1 | -
5'-nucleotidase (dUMP) | DUMP + H2O => Deoxyuridine + Phosphate | cytosol | 3.1.3.89 | WP_038558366.1 or WP_038558873.1 | -
Thymidylate synthase | DUMP + 5,10-Methylenetetrahydrofolate => 7,8-Dihydrofolate + DTMP | cytosol | 2.1.1.45 | WP_038560815.1 or WP_038561082.1 | -
DTMP kinase | ATP + DTMP <=> ADP + DTDP | cytosol | 2.7.4.9 | WP_038562507.1 | -
Nucleoside-diphosphate kinase (ATP:dTDP) | ATP + DTDP <=> ADP + DTTP | cytosol | 2.7.4.6 | WP_038560909.1 | -
Nucleoside triphosphate pyrophosphorylase (dttp) | DTTP + H2O => DTMP + H+ + Diphosphate | cytosol | 3.6.1.19 | WP_084160720.1 | -
5'-nucleotidase (dTMP) | DTMP + H2O => Phosphate + Thymidine | cytosol | 3.1.3.89 | WP_038558366.1 or WP_038558873.1 | -
Thymidine kinase (ATP:thymidine) | ATP + Thymidine => ADP + DTMP + H+ | cytosol | 2.7.1.21 | WP_038564038.1 | -
Uridylate kinase (dUMP) | ATP + DUMP <=> ADP + DUDP | cytosol | 2.7.4.9 | WP_038560262.1 or WP_038560937.1 or WP_038562507.1 | -
Nucleoside-diphosphate kinase (ATP:dUDP) | ATP + DUDP <=> ADP + DUTP | cytosol | 2.7.4.6 | WP_038560909.1 | -
Nucleoside triphosphate pyrophosphorylase (ctp) | CTP + H2O => CMP + H+ + Diphosphate | cytosol | 3.6.1.8 | WP_038557653.1 or WP_084160720.1 | -
Ribonucleoside triphosphate reductase  CTP | CTP + Reduced thioredoxin => DCTP + H2O + Oxidized thioredoxin | cytosol | 1.17.4.2 | WP_038558104.1 | -
Diguanylate cyclase | 2 GTP => 2 Diphosphate + Cyclic diguanosine monophosphate | cytosol | - | WP_038558089.1 or WP_038558450.1 or WP_038559333.1 or WP_038560032.1 or WP_038560538.1 or WP_038561134.1 or WP_038561696.1 or WP_038563349.1 or WP_038564793.1 or WP_051748002.1 or WP_084160717.1 | -
GTP amine hydrolysis (spontaneous) | GTP + H+ + H2O => Ammonium + XTP | cytosol | - | none (spontaneous) | -
Nucleoside triphosphate pyrophosphorylase (xtp) | H2O + XTP => H+ + Diphosphate + Xanthosine 5'-phosphate | cytosol | 3.6.1.66 | WP_038561931.1 | -
Inosine hydrolase | H2O + Inosine => Hypoxanthine + D-Ribose | cytosol | 3.2.2.8 | WP_038557790.1 | -
Linear diguanylate phosphodiesterase | H2O + 5-Phosphoguanylyl(3->5)guanosine => 2 GMP + H+ | cytosol | - | - | -
Nucleoside-diphosphate kinase (ATP:GDP) | ATP + GDP <=> ADP + GTP | cytosol | 2.7.4.6 | WP_038560909.1 | -
Nucleoside-diphosphate kinase (ATP:UDP) | ATP + UDP <=> ADP + UTP | cytosol | 2.7.4.6 | WP_038560909.1 | -
Nucleoside triphosphate pyrophosphorylase (utp) | H2O + UTP => H+ + Diphosphate + UMP | cytosol | 3.6.1.8 | WP_084160720.1 | -
Ribonucleoside triphosphate reductase  UTP | Reduced thioredoxin + UTP => DUTP + H2O + Oxidized thioredoxin | cytosol | 1.17.4.2 | WP_038558104.1 | -
Nicotinate-nucleotide adenylyltransferase | ATP + H+ + Nicotinate D-ribonucleotide <=> Deamino-NAD+ + Diphosphate | cytosol | 2.7.7.18 | WP_038561493.1 | -
5'-nucleotidase (UMP) | H2O + UMP => Phosphate + Uridine | periplasm | 3.1.3.5 | WP_051748299.1 | -
5'-nucleotidase (CMP) | CMP + H2O => Cytidine + Phosphate | cytosol | 3.1.3.91 | WP_038558873.1 | -
Cytidine deaminase | Cytidine + H+ + H2O => Ammonium + Uridine | cytosol | 3.5.4.5 | WP_038560842.1 | -
ATP:cytidine 5'-phosphotransferase | ATP + Cytidine => ADP + CMP + H+ | cytosol | 2.7.1.48 | WP_038561536.1 | -
Cytidine kinase (GTP) | Cytidine + GTP => CMP + GDP + H+ | cytosol | 2.7.1.48 | WP_038557546.1 or WP_038561536.1 | -
5'-nucleotidase (AMP) | AMP + H2O => Adenosine + Phosphate | cytosol | 3.1.3.5 | WP_038558873.1 | -
Adenosine kinase | Adenosine + ATP => ADP + AMP + H+ | cytosol | 2.7.1.74 | WP_038562574.1 | -
Nucleoside-triphosphatase (GTP) | GTP + H2O => GDP + H+ + Phosphate | cytosol | 3.6.5.6 | WP_038560071.1 | -
Nucleoside triphosphate pyrophosphorylase (gtp) | GTP + H2O => GMP + H+ + Diphosphate | cytosol | 3.6.1.8 | WP_038563888.1 or WP_038565062.1 or WP_084160720.1 | -
Nucleoside triphosphate pyrophosphorylase (atp) | ATP + H2O => AMP + H+ + Diphosphate | cytosol | 3.6.1.8 | WP_084160720.1 | -
Ribonucleoside-diphosphate reductase (ADP) | ADP + Reduced thioredoxin => DADP + H2O + Oxidized thioredoxin | cytosol | 1.17.4.1 | WP_038562082.1 or (WP_038558079.1 and WP_038562910.1) | -
Deoxyadenylate kinase | ATP + DAMP <=> ADP + DADP | cytosol | 2.7.4.3 | WP_038560864.1 or WP_038565236.1 | -
Nucleoside-diphosphate kinase (ATP:dADP) | ATP + DADP <=> ADP + DATP | cytosol | 2.7.4.6 | WP_038560909.1 | -
DATP amine hydrolysis (spontaneous) | DATP + H+ + H2O => DITP + Ammonium | cytosol | - | none (spontaneous) | -
Nucleoside triphosphate pyrophosphorylase (ditp) | DITP + H2O => DIMP + H+ + Diphosphate | cytosol | 3.6.1.66 | WP_038561931.1 or WP_084160720.1 | -
5'-nucleotidase (dIMP) | DIMP + H2O => Deoxyinosine + Phosphate | cytosol | - | - | -
Nucleoside triphosphate pyrophosphorylase (datp) | DATP + H2O => DAMP + H+ + Diphosphate | cytosol | 3.6.1.19 | WP_084160720.1 | -
5'-nucleotidase (dAMP) | DAMP + H2O => Deoxyadenosine + Phosphate | cytosol | 3.1.3.89 | WP_038558873.1 | -
Ribonucleoside-diphosphate reductase (GDP) | GDP + Reduced thioredoxin => DGDP + H2O + Oxidized thioredoxin | cytosol | 1.17.4.1 | WP_038562082.1 or (WP_038558079.1 and WP_038562910.1) | -
Deoxyguanylate kinase (dGMP:ATP) | ATP + DGMP <=> ADP + DGDP | cytosol | 2.7.4.8 | WP_038560052.1 | -
Nucleoside-diphosphate kinase (ATP:dGDP) | ATP + DGDP <=> ADP + DGTP | cytosol | 2.7.4.6 | WP_038560909.1 | -
Nucleoside triphosphate pyrophosphorylase (dgtp) | DGTP + H2O => DGMP + H+ + Diphosphate | cytosol | 3.6.1.19 | WP_038563888.1 or WP_038565062.1 or WP_084160720.1 | -
5'-nucleotidase (dGMP) | DGMP + H2O => Deoxyguanosine + Phosphate | cytosol | 3.1.3.89 | WP_038558873.1 | -
Ribonucleoside-diphosphate reductase (UDP) | Reduced thioredoxin + UDP => DUDP + H2O + Oxidized thioredoxin | cytosol | 1.17.4.1 | WP_038562082.1 or (WP_038558079.1 and WP_038562910.1) | -
Ribonucleoside triphosphate reductase  ATP | ATP + Reduced thioredoxin => DATP + H2O + Oxidized thioredoxin | cytosol | 1.17.4.2 | WP_038558104.1 | -
Ribonucleoside triphosphate reductase  GTP | GTP + Reduced thioredoxin => DGTP + H2O + Oxidized thioredoxin | cytosol | 1.17.4.2 | WP_038558104.1 | -

Subsystem: Nucleotide Salvage Pathway